Urate degradation in Xanthomonas campestris pv. campestris str. ATCC 33913

Class: Purine metabolism. Proteins placed by automatic annotation (unreviewed entries).

Sub-pathway: (S)-allantoin from urate
Step 3 of 3: 2-oxo-4-hydroxy-4-carboxy-5-ureidoimidazoline decarboxylase (EC 4.1.1.97). Genes: XCC0280 (Q8PDQ5)
  5-hydroxy-2-oxo-4-ureido-2,5-dihydro-1H-imidazole-5-carboxylate + H(+) = (S)-allantoin + CO2 [RHEA:26301]
